# Chloroalkane and chloroalkene degradation - Collimonas fungivorans
KEGG pathway cfu00625
Organism: Collimonas fungivorans (Prokaryotes > Bacteria > Betaproteobacteria > Collimonas)
Projected from a reference pathway through KEGG orthologs, so not all of it need apply to this organism.
Class: Metabolism > Xenobiotics biodegradation and metabolism

Reactions:
- Formaldehyde => Formate. Formaldehyde + NAD+ + H2O <=> Formate + NADH + H+ (R00604, EC 1.2.1.46). Catalysed by glutathione-independent formaldehyde dehydrogenase: fdhA (CFU_3085).
- Chloroacetaldehyde => Chloroacetic acid. Chloroacetaldehyde + NAD+ + H2O <=> Chloroacetic acid + NADH + H+ (R05286, EC 1.2.1.3). Catalysed by aldehyde dehydrogenase (NAD+): CFU_2195, alkH (CFU_2272), CFU_0325.
- Chloroacetic acid => Glycolate. Chloroacetic acid + H2O <=> Glycolate + Hydrochloric acid (R05287, EC 3.8.1.2). Catalysed by 2-haloacid dehalogenase: hadL (CFU_0318), dhlB (CFU_1835), CFU_3630, CFU_1630.
- trans-3-Chloro-2-propene-1-ol => trans-3-Chloroallyl aldehyde. trans-3-Chloro-2-propene-1-ol + NAD+ <=> trans-3-Chloroallyl aldehyde + NADH + H+ (R05233, EC 1.1.1.1). Catalysed by alcohol dehydrogenase: CFU_3297; S-(hydroxymethyl)glutathione dehydrogenase / alcohol dehydrogenase: Alcohol dehydrogenase class III (CFU_2422).
- trans-3-Chloroallyl aldehyde => trans-3-Chloroacrylic acid. trans-3-Chloroallyl aldehyde + H2O <=> trans-3-Chloroacrylic acid + 2 H+ (R05237, EC 1.2.1.3). Catalysed by aldehyde dehydrogenase (NAD+): CFU_2195, alkH, CFU_0325.
- cis-3-Chloro-2-propene-1-ol => cis-3-Chloroallyl aldehyde. cis-3-Chloro-2-propene-1-ol + NAD+ <=> cis-3-Chloroallyl aldehyde + NADH + H+ (R05234, EC 1.1.1.1). Catalysed by alcohol dehydrogenase: CFU_3297; S-(hydroxymethyl)glutathione dehydrogenase / alcohol dehydrogenase: Alcohol dehydrogenase class III.
- cis-3-Chloroallyl aldehyde => cis-3-Chloroacrylic acid. cis-3-Chloroallyl aldehyde + H2O <=> cis-3-Chloroacrylic acid + 2 H+ (R05238, EC 1.2.1.3). Catalysed by aldehyde dehydrogenase (NAD+): CFU_2195, alkH, CFU_0325.
